L-leucine biosynthesis in Syncephalastrum racemosum

Class: Amino-acid biosynthesis. Proteins placed by automatic annotation (unreviewed entries).

Sub-pathway: L-leucine from 3-methyl-2-oxobutanoate
Step 2 of 4: 3-isopropylmalate dehydratase (EC 4.2.1.33). Genes: BCR43DRAFT_481390 (A0A1X2HRW0)
  (2R,3S)-3-isopropylmalate = (2S)-2-isopropylmalate [RHEA:32287]
Step 3 of 4: 3-isopropylmalate dehydrogenase (EC 1.1.1.85). Genes: BCR43DRAFT_468372 (A0A1X2HM13)
  (2R,3S)-3-isopropylmalate + NAD(+) = 4-methyl-2-oxopentanoate + CO2 + NADH [RHEA:32271]
